# Nitrogen metabolism - Nitrobacter hamburgensis
KEGG pathway nha00910
Organism: Nitrobacter hamburgensis (Prokaryotes > Bacteria > Alphaproteobacteria > Nitrobacter)
Projected from a reference pathway through KEGG orthologs, so not all of it need apply to this organism.
Class: Metabolism > Energy metabolism

[Denitrification, nitrate => nitrogen (module M00529, partly present)]
Step 1: Nitrate <=> Nitrite. Nitrite + Acceptor + H2O <=> Nitrate + Reduced acceptor (R00798, EC 1.7.99.-). Catalysed by nitrate reductase / nitrite oxidoreductase, alpha subunit: Nham_0951, Nham_2961, Nham_3449; nitrate reductase / nitrite oxidoreductase, beta subunit: Nham_3447, Nham_3289; nitrate reductase gamma subunit: Nham_3445.
Step 2: Nitrite => Nitric oxide. Nitric oxide + H2O + Ferricytochrome c <=> Nitrite + Ferrocytochrome c + H+ (R00783, EC 1.7.2.1). Catalysed by nitrite reductase (NO-forming): Nham_3281. Alternatively: Nitric oxide + H2O + Oxidized azurin <=> Nitrite + Reduced azurin + H+ (R00785, EC 1.7.2.1). Catalysed by nitrite reductase (NO-forming): Nham_3281.
Step 3: Nitric oxide => Nitrous oxide. Reaction R00294. No gene is listed for this step.
Step 4: Nitrous oxide => Nitrogen. Reaction R02804. No gene is listed for this step.

[Assimilatory nitrate reduction, nitrate => ammonia (module M00531, partly present)]
Step 1: Nitrate <=> Nitrite. Reaction R00798 (Nham_0951, Nham_2961, Nham_3449, Nham_3447, Nham_3289, Nham_3445), as in step 1 of module M00529.
Step 2: Nitrite => Ammonia. Ammonia + 3 NAD+ + 2 H2O <=> Nitrite + 3 NADH + 3 H+ (R00787, EC 1.7.1.4). Catalysed by nitrite reductase [NAD(P)H] small subunit: Nham_2964; nitrite reductase [NAD(P)H] large subunit: Nham_2965. Alternatively: Ammonia + 3 NADP+ + 2 H2O <=> Nitrite + 3 NADPH + 3 H+ (R00789, EC 1.7.1.4). Catalysed by nitrite reductase [NAD(P)H] small subunit: Nham_2964; nitrite reductase [NAD(P)H] large subunit: Nham_2965.

[Further reactions]
- Nitrate => Nitrite. Nitrate + Hydroquinone <=> Nitrite + Quinone + H2O (R09497, EC 1.7.5.1). Catalysed by nitrate reductase / nitrite oxidoreductase, alpha subunit: Nham_0951, Nham_2961, Nham_3449; nitrate reductase / nitrite oxidoreductase, beta subunit: Nham_3447, Nham_3289; nitrate reductase gamma subunit: Nham_3445.
- Ammonia => L-Glutamine. ATP + L-Glutamate + Ammonia <=> ADP + Orthophosphate + L-Glutamine (R00253, EC 6.3.1.2). Catalysed by glutamine synthetase: Nham_2234.
- L-Glutamate <=> Ammonia. L-Glutamate + NAD+ + H2O <=> 2-Oxoglutarate + Ammonia + NADH + H+ (R00243, EC 1.4.1.3). Catalysed by glutamate dehydrogenase (NAD(P)+): Nham_2702.
- L-Glutamate <=> Ammonia. L-Glutamate + NADP+ + H2O <=> 2-Oxoglutarate + Ammonia + NADPH + H+ (R00248, EC 1.4.1.13, 1.4.1.3, 1.4.1.4). Catalysed by glutamate dehydrogenase (NAD(P)+): Nham_2702; glutamate dehydrogenase (NADP+): Nham_0996; glutamate synthase (NADPH) large chain: Nham_1138; glutamate synthase (NADPH) small chain: Nham_1137.
- L-Glutamine => L-Glutamate. 2 L-Glutamate + NADP+ <=> L-Glutamine + 2-Oxoglutarate + NADPH + H+ (R00114, EC 1.4.1.13). Catalysed by glutamate synthase (NADPH) large chain: Nham_1138; glutamate synthase (NADPH) small chain: Nham_1137.
- CO2 => HCO3-. HCO3- + H+ <=> CO2 + H2O (R10092, EC 4.2.1.1). Catalysed by carbonic anhydrase: Nham_0361, Nham_3592, Nham_0910.
- HCO3- + Cyanate => Carbamate. Cyanate + H+ + HCO3- <=> CO2 + Carbamate (R03546, EC 4.2.1.104). Catalysed by cyanate lyase: Nham_1631.
- 2-Nitropropane => Nitrite. Ethylnitronate + Oxygen + Reduced FMN <=> Acetaldehyde + Nitrite + FMN + H2O (R00025, EC 1.13.12.16). Catalysed by nitronate monooxygenase: Nham_2278.

[Other genes on the map]
- Nham_2459: major facilitator superfamily MFS_1 [K02575]
- Nham_3444: major facilitator superfamily MFS_1 [K02575]
- Nham_1444: major facilitator superfamily MFS_1 [K02575]
